Tryptophan metabolism in Streptococcus oralis subsp tigurinus 2425
Subsystem of AGORA2 Streptococcus oralis subsp tigurinus 2425, a genome-scale metabolic model of Streptococcus oralis subsp tigurinus 2425, version 2.01. It holds 9 reactions and 9 genes.

1. Acetyl Coenzyme A C-Acetyltransferase, EC 2.3.1.9
   2 Acetyl-CoA <-> Acetoacetyl-CoA + CoA  (cytosol)
   Genes: L697_RS10170 or L697_RS10170

2. anthranilate synthase, EC 4.1.3.27
   chorismate + L-glutamine -> anthranilate + L-glutamate + H+ + Pyruvate  (cytosol)
   Genes: L697_RS13420 and L697_RS13425

3. anthranilate phosphoribosyltransferase, EC 2.4.2.18
   anthranilate + 5-Phospho-alpha-D-ribose 1-diphosphate -> Diphosphate + N-(5-Phospho-D-ribosyl)anthranilate  (cytosol)
   Genes: L697_RS13430

4. phosphoribosylanthranilate isomerase, EC 5.3.1.24
   N-(5-Phospho-D-ribosyl)anthranilate <-> 1-(2-Carboxyphenylamino)-1-deoxy-D-ribulose 5-phosphate  (cytosol)
   Genes: L697_RS13440

5. indole-3-glycerol-phosphate synthase, EC 4.1.1.48
   1-(2-Carboxyphenylamino)-1-deoxy-D-ribulose 5-phosphate + H+ -> C-(3-Indolyl)-glycerol 3-phosphate + CO2 + H2O  (cytosol)
   Genes: L697_RS13435

6. tryptophan synthase (indoleglycerol phosphate), EC 4.2.1.20
   C-(3-Indolyl)-glycerol 3-phosphate + L-serine -> Glyceraldehyde 3-phosphate + H2O + L-tryptophan  (cytosol)
   Genes: L697_RS13450 and (L697_RS13445 or L697_RS13410)

7. (1S,2R)-1-C-(indol-3-yl)glycerol 3-phosphate, EC 4.2.1.20
   C-(3-Indolyl)-glycerol 3-phosphate <-> Glyceraldehyde 3-phosphate + Indole  (cytosol)
   Genes: L697_RS13450 and (L697_RS13410 or L697_RS13445)

8. tryptophan synthase (indole), EC 4.2.1.122, 4.2.1.20
   Indole + L-serine -> H2O + L-tryptophan  (cytosol)
   Genes: L697_RS13450 and (L697_RS13445 or L697_RS13410)

9. anthranilate synthase 2, EC 4.1.3.27
   chorismate + Ammonium -> anthranilate + H2O + H+ + Pyruvate  (cytosol)
   Genes: L697_RS13420 and L697_RS13425